Organism: Homo sapiens
Modification: phosphorylation
Evidence: text mining, prediction, high-throughput screens or automatic expansion of pathway diagrams; not curated as such by hand; the effect may be indirect

Proteins and sites reported downstream:
1. KDR: Tyr1059 [REACH; PMID 23444047]

Upstream protein: PTHLH
Protein name: Parathyroid hormone-related protein